Clusters of the STRING functional association network
Organism: Corynebacterium matruchotii ATCC 14266

Mixed, incl. Biotin metabolism, and Cobalt transport protein: bioB, EFM47997.1, EFM47964.1, EFM48103.1, EFM47990.1, EFM47810.1, EFM47916.1, EFM50271.1, EFM48951.1, EFM49173.1, EFM48863.1
Mixed, incl. Cobalt transport protein, and ABC transporter, CbiO/EcfA subunit: EFM47997.1, EFM47964.1, EFM48103.1, EFM47990.1, EFM47810.1
Biotin metabolism, and Monocarboxylic acid transport: bioB, EFM50271.1, EFM48951.1, EFM49173.1, EFM48863.1
Mixed, incl. ABC transporter, TroCD-like, and Metal ion transport: EFM48372.1, EFM47989.1, ripA, EFM47926.1, EFM49848.1, EFM49787.1, EFM50029.1, EFM49959.1, EFM50169.1, dtxR, EFM48885.1, EFM49172.1, glyS, EFM49170.1, EFM48421.1, EFM48987.1, EFM49382.1, EFM49666.1, EFM49565.1, EFM49500.1
Mixed, incl. ABC transporter, TroCD-like, and Zinc ion transport: EFM49848.1, EFM49787.1, EFM50029.1, EFM49959.1, EFM50169.1, EFM48885.1, EFM49172.1, glyS, EFM49170.1, EFM48421.1, EFM49382.1, EFM49666.1, EFM49565.1, EFM49500.1
ABC transporter, TroCD-like, and Zinc ion transport: EFM49787.1, EFM50029.1, EFM49959.1, EFM50169.1, EFM49382.1, EFM49666.1, EFM49565.1, EFM49500.1
Mixed, incl. Anticodon-binding, and HTH ArsR-type DNA-binding domain: EFM48885.1, EFM49172.1, glyS, EFM49170.1, EFM48421.1
Mixed, incl. Ferritin-like, and DNA binding HTH domain, AraC-type: EFM47989.1, ripA, EFM47926.1, dtxR, EFM48987.1
Mixed, incl. ABC-type maltose transporter activity, and TOBE domain: EFM49878.1, EFM50295.1, EFM49758.1, EFM50165.1, EFM49917.1, EFM49967.1, EFM50174.1, EFM50288.1, EFM49750.1, pcp, EFM48571.1, EFM48469.1, EFM48943.1
ABC-type maltose transporter activity, and TOBE domain: EFM49878.1, EFM50295.1, EFM49758.1, EFM50165.1, EFM49967.1
Mixed, incl. Regulation of hydrolase activity, and LOG family: EFM48350.1, EFM48225.1, EFM48245.1, EFM47776.1, EFM47818.1, EFM48172.1, EFM47984.1, EFM47871.1, EFM47911.1, EFM47965.1, EFM50241.1, EFM49928.1, EFM49968.1, EFM50309.1, EFM50224.1, miaA, miaB, EFM48744.1, EFM49073.1, EFM49584.1, EFM49441.1, EFM49337.1, EFM49642.1, EFM49688.1, EFM49641.1, EFM49460.1, EFM49390.1, EFM49630.1
Mixed, incl. Regulation of hydrolase activity, and LOG family: EFM47776.1, EFM47818.1, EFM48172.1, EFM47984.1, EFM47871.1, EFM47911.1, EFM47965.1, EFM50241.1, EFM49968.1, EFM50309.1, EFM50224.1, miaA, miaB, EFM48744.1, EFM49390.1, EFM49630.1
Regulation of hydrolase activity, and LOG family: EFM47776.1, EFM47818.1, EFM48172.1, EFM47984.1, EFM47871.1, EFM47911.1, EFM47965.1, EFM50241.1, miaA, miaB
Regulation of hydrolase activity: EFM47776.1, EFM47818.1, EFM48172.1, EFM47984.1, EFM47871.1
Mostly uncharacterized, incl. Peptidyl-serine phosphorylation, and Sigma factor PP2C-like phosphatases: EFM48350.1, EFM48225.1, EFM48245.1, EFM49928.1, EFM49073.1, EFM49584.1, EFM49441.1, EFM49337.1, EFM49642.1, EFM49688.1, EFM49641.1, EFM49460.1
Mixed, incl. Sigma factor PP2C-like phosphatases, and Von Willebrand factor, type A: EFM49928.1, EFM49073.1, EFM49584.1, EFM49441.1, EFM49337.1, EFM49642.1
Aminoacyl-tRNA biosynthesis: leuS, gltX, gatB, gatA, gatC, argS, metG, gluQ, trpS, aspS, proS, EFM48945.1, ileS, folC, valS, EFM49538.1, serS, lysS
Mostly uncharacterized, incl. Fluoride transmembrane transport, and Domain of unknown function DUF418: EFM49926.1, EFM49852.1, EFM49962.1, EFM49943.1, EFM49019.1, EFM48614.1, EFM49024.1, EFM48432.1, EFM48541.1, EFM48408.1, EFM48745.1, EFM48748.1, EFM49069.1, EFM49026.1, EFM48815.1, EFM49180.1, EFM49092.1, EFM48684.1, EFM48721.1, EFM48798.1, EFM48477.1, EFM49089.1, crcB
Mixed, incl. Fluoride transmembrane transport, and Domain of unknown function DUF418: EFM49926.1, EFM49852.1, EFM49962.1, EFM49943.1, EFM49019.1, EFM48614.1, EFM49024.1, EFM48432.1, EFM48541.1, EFM48408.1, EFM48745.1, EFM48684.1, EFM48721.1, EFM48798.1, EFM48477.1, EFM49089.1, crcB
Mixed, incl. Domain of unknown function DUF418, and Cationic antimicrobial peptide (CAMP) resistance: EFM49926.1, EFM49852.1, EFM49962.1, EFM49943.1, EFM49019.1, EFM48614.1, EFM49024.1, EFM48432.1, EFM48541.1, EFM48408.1, EFM48745.1
Domain of unknown function DUF418, and Cationic antimicrobial peptide (CAMP) resistance: EFM49019.1, EFM48614.1, EFM49024.1, EFM48432.1, EFM48541.1
tRNA aminoacylation: leuS, gltX, argS, metG, gluQ, trpS, proS, ileS, folC, valS, serS, lysS
Mixed, incl. Fluoride transmembrane transport, and Thioredoxin-like fold: EFM48684.1, EFM48721.1, EFM48798.1, EFM48477.1, EFM49089.1, crcB
Mixed, incl. Carboxylesterase, type B, and Metalloprotease: EFM48748.1, EFM49069.1, EFM49026.1, EFM48815.1, EFM49180.1, EFM49092.1
Mostly uncharacterized, incl. P-type ATPase, subfamily IB, and HTH ArsR-type DNA-binding domain: EFM48365.1, EFM48239.1, EFM48378.1, EFM48387.1, EFM48275.1, EFM48325.1, EFM48208.1, EFM48376.1, EFM48236.1, EFM48345.1, EFM48218.1, EFM49795.1, EFM49851.1, EFM50030.1, EFM49782.1, EFM48955.1, EFM48546.1, EFM48975.1, EFM49212.1, EFM49044.1, EFM48662.1, EFM48784.1, cmtR, cadA, EFM48729.1, EFM49372.1, EFM49272.1, EFM49658.1
Mostly uncharacterized, incl. P-type ATPase, subfamily IB, and Monooxygenase activity: EFM48365.1, EFM48239.1, EFM48378.1, EFM48387.1, EFM48275.1, EFM48325.1, EFM48236.1, EFM48345.1, EFM48218.1, EFM49782.1, EFM48955.1, EFM48546.1, EFM48975.1, EFM49212.1, EFM49044.1, EFM48662.1, EFM48784.1, cmtR, cadA, EFM48729.1, EFM49372.1, EFM49272.1, EFM49658.1
Mixed, incl. P-type ATPase, subfamily IB, and Copper ion transport: EFM48365.1, EFM48239.1, EFM48378.1, EFM48387.1, EFM48275.1, EFM48325.1, EFM49212.1, EFM49044.1, EFM48662.1, EFM48784.1, cmtR, cadA, EFM48729.1
Aminoacyl-tRNA synthetase, class Ia, anticodon-binding, and glutamyl-tRNA aminoacylation: leuS, gltX, argS, metG, proS, ileS
Mixed, incl. P-type ATPase, subfamily IB, and AAA domain: EFM49212.1, EFM49044.1, EFM48662.1, EFM48784.1, cmtR, cadA, EFM48729.1
Mixed, incl. Heavy-metal-associated domain, and Monooxygenase activity: EFM48365.1, EFM48239.1, EFM48378.1, EFM48387.1, EFM48275.1, EFM48325.1
Mixed, incl. AI-2E family transporter, and Oxidoreductase activity, acting on paired donors, with incorporation or reduction of molecular oxygen, reduced flavin or flavoprotein as one donor, and incorporation of one atom of oxygen: EFM49782.1, EFM48955.1, EFM48546.1, EFM48975.1, EFM49372.1, EFM49272.1, EFM49658.1
Mixed, incl. HTH-like domain, and HTH ArsR-type DNA-binding domain: EFM48208.1, EFM48376.1, EFM49795.1, EFM49851.1, EFM50030.1
Mixed, incl. ESAT-6-like superfamily, and Protein of unknown function DUF285: EFM48359.1, EFM48305.1, EFM47978.1, EFM48094.1, EFM50003.1, EFM49853.1, EFM50330.1, eccD, eccCa, EFM50269.1, EFM50052.1, EFM50220.1, EFM49998.1, EFM50290.1, EFM49760.1, EFM50008.1, EFM48551.1, EFM48859.1, EFM48493.1, EFM48640.1, EFM48872.1, EFM49011.1, EFM48420.1, EFM48512.1, EFM48731.1, EFM48633.1, EFM49461.1, EFM49649.1, nsr, EFM49269.1, EFM49333.1, eccCa-2, EFM49351.1, EFM49656.1, EFM49527.1, EFM49481.1, EFM49373.1, EFM49585.1, EFM49401.1, EFM49676.1, EFM49550.1
Mixed, incl. Protein of unknown function DUF285, and Response to host defenses: EFM48359.1, EFM48305.1, EFM47978.1, EFM48094.1, EFM50003.1, EFM49853.1, EFM50330.1, eccD, eccCa, EFM50269.1, EFM50052.1, EFM50220.1, EFM49998.1, EFM50290.1, EFM49760.1, EFM50008.1, EFM48551.1, EFM48859.1, EFM48493.1, EFM48640.1, EFM48872.1, EFM49011.1, EFM48420.1, EFM48512.1, EFM48731.1, EFM48633.1, EFM49461.1, EFM49649.1, nsr, EFM49269.1, EFM49333.1, eccCa-2
Mixed, incl. Protein of unknown function DUF285, and EccCb-like, Actinobacteria: EFM48359.1, EFM48305.1, EFM47978.1, EFM48094.1, EFM50003.1, EFM49853.1, EFM50330.1, eccD, eccCa, EFM50269.1, EFM50052.1, EFM50220.1, EFM49998.1, EFM50290.1, EFM49760.1, EFM50008.1, EFM48551.1, EFM48859.1, EFM48493.1, EFM48640.1, EFM49461.1, EFM49649.1, nsr, EFM49269.1, EFM49333.1, eccCa-2
Mixed, incl. Protein of unknown function DUF285, and EccCb-like, Actinobacteria: EFM48359.1, EFM48305.1, EFM47978.1, EFM48094.1, EFM50003.1, EFM49853.1, EFM50330.1, eccD, eccCa, EFM50269.1, EFM50052.1, EFM50220.1, EFM49998.1, EFM48551.1, EFM48859.1, EFM48493.1, nsr, EFM49269.1, EFM49333.1, eccCa-2
Mixed, incl. Protein of unknown function DUF285, and EccCb-like, Actinobacteria: EFM47978.1, EFM48094.1, EFM50330.1, eccD, eccCa, EFM50269.1, EFM50052.1, EFM50220.1, EFM49998.1, EFM48551.1, nsr, EFM49269.1, EFM49333.1, eccCa-2
EccCb-like, Actinobacteria, and Host cell surface binding: EFM50330.1, eccD, eccCa, EFM50220.1, EFM49998.1, eccCa-2
Mixed, incl. Invasin/intimin cell-adhesion fragments, and DNA-binding HTH domain, TetR-type, conserved site: EFM48872.1, EFM49011.1, EFM48420.1, EFM48512.1, EFM48731.1, EFM48633.1
ESAT-6-like superfamily: EFM49351.1, EFM49656.1, EFM49527.1, EFM49481.1, EFM49373.1
